Exopolysaccharide biosynthesis - Lelliottia jeotgali
KEGG pathway lef00543
Organism: Lelliottia jeotgali (Prokaryotes > Bacteria > Enterobacteria > Lelliottia)
Derived from the reference map by orthology, which does not show that the pathway is active here.
Class: Metabolism > Glycan biosynthesis and metabolism

Extracellular polysaccharides or exopolysaccharides (EPS) are diverse macromolecules synthesized by microorganisms and secreted into the surrounding environment. Major parts of biofilms for bacterial communities are formed by exopolysaccharides, such as colonic acid, alginate, Psl polysaccharide, poly-N-acetyl-glucosamine and vibrio polysaccharide. Other examples of EPSs include amylovoran and stewartan in plant-pathogenic bacteria, as well as industrially used xanthan.

## Genes
- LJPFL01_2727: Colanic acid biosynthsis UDP-glucose lipid carrier transferase WcaJ [K03606; EC 2.7.8.31]
- LJPFL01_2730: Colanic acid biosysnthesis glycosyl transferase WcaI [K03208]
- LJPFL01_2734: Colanic acid biosynthesis acetyltransferase WcaF [K03818; EC 2.3.1.-]
- LJPFL01_2735: Colanic acid biosynthesis glycosyl transferase WcaE [K13683; EC 2.4.-.-]
- LJPFL01_2737: Colanic acid biosynthesis glycosyl transferase WcaC [K13684; EC 2.4.-.-]
- LJPFL01_2738: Colanic acid biosynthesis acetyltransferase WcaB [K03819; EC 2.3.1.-]
- LJPFL01_2739: Colanic acid biosynthesis glycosyl transferase WcaA [K25875]
- LJPFL01_2724: Colanic acid biosynthesis glycosyl transferase WcaL [K16703; EC 2.4.-.-]
- LJPFL01_2725: Colanic acid biosysnthesis protein WcaK [K16710]
- LJPFL01_4120: Undecaprenyl-phosphate N-acetylglucosaminyl 1-phosphate transferase [K02851; EC 2.7.8.33, 2.7.8.35]
- LJPFL01_4111: putative UDP-N-acetyl-D-mannosaminuronic acid transferase [K02852; EC 2.4.1.180]
- LJPFL01_4113: 4-alpha-L-fucosyltransferase [K12582; EC 2.4.1.325]
- LJPFL01_0121: Serine acetyltransferase [K00640; EC 2.3.1.30]
